Ligand: gdf2
Organism: Xenopus tropicalis

Receptors in cell-cell communication lists:
- acvr1: listed by ConnectomeDB2025; inferred from the human pair; PMID 17311849, 19996292
- acvr2a: listed by ConnectomeDB2025; inferred from the human pair; PMID 17311849, 22718755
- acvr2b: listed by ConnectomeDB2025; inferred from the human pair; PMID 15851468, 17311849, 22718755
- acvrl1: listed by ConnectomeDB2025; inferred from the human pair; PMID 15851468, 17068149, 17311849, 19956691, 22718755, 23029472, 32238803
- bmpr2: listed by ConnectomeDB2025; inferred from the human pair; PMID 15851468, 17311849, 22718755
- eng: listed by ConnectomeDB2025; inferred from the human pair; PMID 17311849, 21737454, 28564608